Organism: Myroides odoratus. Proteins placed by automatic annotation (unreviewed entries).

Member: N-acetylmuramic acid 6-phosphate etherase (EC 4.2.1.126). Genes: murQ (NCTC11179_01521, A0A378RLQ7)
  N-acetyl-D-muramate 6-phosphate + H2O = N-acetyl-D-glucosamine 6-phosphate + (R)-lactate [RHEA:26410]

Pathway: N-acetylmuramate degradation (amino-sugar metabolism) in Myroides odoratus.
